Dafachronic acid biosynthesis in Clupea harengus

Class: Steroid hormone biosynthesis. Proteins placed by automatic annotation (unreviewed entries).

Member: cholesterol 7-desaturase (EC 1.14.19.21). Genes: zgc:92275 (A0A6P8G3R2)
  cholesterol + NADPH + O2 + H(+) = 7-dehydrocholesterol + NADP(+) + 2 H2O [RHEA:45024]
  cholesterol + NADH + O2 + H(+) = 7-dehydrocholesterol + NAD(+) + 2 H2O [RHEA:51644]
